Valine Biosynthesis (SMP0394742, PW405006)

Organism: Campylobacter hyointestinalis subsp. hyointestinalis LMG 9260
Category: Metabolite Pathway / Metabolic
Propagated by homology from SMP0000832

Description
The pathway of valine biosynthesis starts with pyruvic acid interacting with a hydrogen ion through a acetolactate synthase / acetohydroxybutanoate synthase or a acetohydroxybutanoate synthase / acetolactate synthase resulting in the release of carbon dioxide and (S)-2-acetolactate. The latter compound then interacts with a hydrogen ion through an NADPH driven acetohydroxy acid isomeroreductase resulting in the release of a NADP and an (R) 2,3-dihydroxy-3-methylvalerate. The latter compound is then dehydrated by a dihydroxy acid dehydratase resulting in the release of water and isovaleric acid. Isovaleric acid interacts with an L-glutamic acid through a Valine Transaminase resulting in a oxoglutaric acid and an L-valine. L-valine is then transported into the periplasmic space through a L-valine efflux transporter.

Compounds and other labels in the diagram
(R)-2,3-Dihydroxy-isovalerate; (S)-2-Acetolactate; Isovaleric acid; L-Glutamic acid; L-Valine; NADP; NADPH; Oxoglutaric acid; Pyruvic acid